# BGLAP
Organism: Ovis aries

Receptors in cell-cell communication lists:
- GPR158: listed by ConnectomeDB2025; inferred from the human pair; PMID 28851741
- GPR37: listed by ConnectomeDB2025; inferred from the human pair; PMID 34678058